# 29693.t000006 targets

Organism: Ricinus communis
Source: PlantRegMap
Method: promoter scan with the factor's binding motif, no further support

Genes with the motif in their promoter (384):
27472.t000009, 27475.t000001, 27524.t000010, 27561.t000015, 27616.t000001, 27715.t000005, 27810.t000043, 27847.t000004, 27883.t000001, 27894.t000019, 27894.t000036, 28033.t000002, 28179.t000010, 28179.t000014, 28180.t000017, 28193.t000013, 28281.t000007, 28301.t000001, 28320.t000074, 28408.t000002, 28414.t000001, 28466.t000004, 28470.t000018, 28543.t000003, 28567.t000001,
28610.t000002, 28612.t000005, 28637.t000006, 28678.t000001, 28708.t000001, 28725.t000007, 28791.t000003, 28823.t000001, 28828.t000001, 28833.t000008, 28838.t000012, 28872.t000001, 28889.t000001, 28901.t000006, 29004.t000002, 29005.t000001, 29005.t000015, 29031.t000002, 29031.t000003, 29126.t000002, 29176.t000001, 29176.t000002, 29200.t000002, 29232.t000002, 29250.t000011,
29279.t000002, 29330.t000002, 29333.t000071, 29363.t000001, 29363.t000002, 29475.t000005, 29586.t000031, 29588.t000023, 29594.t000004, 29597.t000003, 29600.t000029, 29607.t000011, 29610.t000017, 29612.t000007, 29613.t000001, 29613.t000024, 29616.t000011, 29628.t000019, 29629.t000009, 29629.t000035, 29629.t000084, 29630.t000018, 29631.t000002, 29631.t000023, 29631.t000052,
29633.t000014, 29634.t000074, 29640.t000009, 29648.t000086, 29653.t000008, 29657.t000021, 29669.t000015, 29669.t000046, 29670.t000004, 29671.t000002, 29672.t000004, 29673.t000019, 29673.t000030, 29676.t000051, 29680.t000039, 29680.t000094, 29681.t000063, 29683.t000017, 29685.t000026, 29687.t000010, 29692.t000027, 29693.t000101, 29701.t000028, 29701.t000032, 29702.t000009,
29703.t000045, 29703.t000079, 29709.t000001, 29726.t000016, 29728.t000018, 29729.t000120, 29732.t000009, 29733.t000009, 29737.t000055, 29739.t000126, 29739.t000134, 29739.t000152, 29739.t000217, 29742.t000054, 29747.t000013, 29751.t000074, 29756.t000028, 29756.t000029, 29757.t000021, 29759.t000002, 29765.t000020, 29768.t000001, 29780.t000060, 29788.t000021, 29794.t000170,
29794.t000171, 29801.t000103, 29801.t000131, 29805.t000052, 29805.t000053, 29806.t000040, 29811.t000001, 29814.t000035, 29815.t000013, 29816.t000005, 29816.t000011, 29818.t000011, 29820.t000056, 29822.t000003, 29822.t000095, 29831.t000001, 29841.t000021, 29841.t000023, 29841.t000130, 29841.t000131, 29841.t000153, 29841.t000154, 29842.t000123, 29842.t000158, 29844.t000065,
29844.t000134, 29846.t000006, 29848.t000055, 29851.t000001, 29851.t000135, 29851.t000149, 29851.t000150, 29862.t000010, 29866.t000012, 29869.t000031, 29878.t000011, 29883.t000044, 29889.t000067, 29889.t000115, 29901.t000009, 29907.t000009, 29907.t000018, 29907.t000023, 29908.t000071, 29908.t000135, 29908.t000199, 29908.t000213, 29912.t000008, 29912.t000053, 29912.t000090,
29917.t000026, 29929.t000097, 29929.t000110, 29929.t000114, 29929.t000134, 29929.t000198, 29933.t000045, 29948.t000027, 29954.t000003, 29956.t000004, 29957.t000001, 29957.t000024, 29968.t000011, 29970.t000008, 29973.t000025, 29983.t000079, 29983.t000156, 29983.t000157, 29988.t000011, 29999.t000009, 30010.t000005, 30010.t000008, 30010.t000018, 30015.t000012, 30024.t000056,
30026.t000067, 30045.t000018, 30051.t000005, 30055.t000009, 30058.t000001, 30058.t000005, 30063.t000027, 30066.t000011, 30068.t000155, 30073.t000007, 30075.t000048, 30076.t000045, 30076.t000047, 30076.t000125, 30076.t000175, 30076.t000246, 30078.t000057, 30078.t000071, 30078.t000086, 30089.t000002, 30089.t000034, 30100.t000007, 30101.t000014, 30101.t000015, 30114.t000009,
30114.t000010, 30115.t000030, 30115.t000051, 30122.t000013, 30128.t000009, 30128.t000029, 30128.t000250, 30128.t000451, 30128.t000494, 30129.t000017, 30131.t000042, 30131.t000319, 30131.t000400, 30131.t000436, 30136.t000028, 30138.t000041, 30138.t000112, 30138.t000205, 30146.t000058, 30147.t000015, 30147.t000045, 30147.t000095, 30147.t000305, 30147.t000420, 30147.t000422,
30147.t000499, 30147.t000675, 30147.t000677, 30148.t000062, 30155.t000039, 30160.t000003, 30167.t000033, 30167.t000034, 30169.t000156, 30169.t000401, 30170.t000055, 30170.t000102, 30170.t000132, 30170.t000221, 30170.t000244, 30170.t000261, 30170.t000439, 30170.t000491, 30170.t000532, 30170.t000548, 30170.t000610, 30170.t000612, 30170.t000655, 30170.t000743, 30174.t000039,
30174.t000042, 30174.t000123, 30174.t000126, 30174.t000195, 30174.t000238, 30174.t000255, 30174.t000270, 30174.t000433, 30174.t000496, 30179.t000022, 30182.t000006, 30185.t000035, 30189.t000033, 30189.t000043, 30190.t000098, 30190.t000112, 30190.t000146, 30190.t000180, 30190.t000239, 30190.t000473, 30190.t000560, 30192.t000020, 30198.t000037, 30199.t000002, 30200.t000006,
30202.t000007, 30202.t000009, 30204.t000038, 30204.t000069, 30221.t000010, 30357.t000001, 30421.t000001, 30487.t000002, 30521.t000001, 30521.t000003, 30695.t000001, 30695.t000002, 30723.t000002, 30730.t000001, 30776.t000002, 30827.t000001, 31235.t000001, 31256.t000001, 31329.t000001, 31410.t000001, 31508.t000002, 31563.t000001, 32010.t000001, 32226.t000001, 32252.t000001,
32825.t000001, 32857.t000001, 33407.t000002, 33414.t000001, 33464.t000002, 33593.t000001, 33742.t000002, 33748.t000001, 33794.t000002, 33944.t000001, 34599.t000001, 34823.t000002, 34985.t000002, 36019.t000003, 36057.t000001, 36116.t000001, 37325.t000001, 37576.t000001, 37576.t000002, 38660.t000001, 40035.t000002, 42075.t000001, 42365.t000001, 43215.t000001, 43315.t000001,
43638.t000001, 44001.t000001, 44011.t000002, 44903.t000001, 44932.t000001, 45457.t000001, 45552.t000001, 46502.t000001, 46950.t000001, 47882.t000002, 49355.t000002, 49384.t000001, 50997.t000001, 51309.t000004, 51711.t000001, 51711.t000002, 51711.t000003, 51852.t000001, 52023.t000001, 53408.t000001, 53704.t000002, 53916.t000001, 54425.t000002, 54742.t000001, 55556.t000002,
55586.t000001, 55586.t000002, 56417.t000002, 56861.t000001, 57238.t000001, 57280.t000001, 57280.t000002, 58580.t000002, 58802.t000001
